Folate transport and metabolism - Streptomyces solicamelliae
KEGG pathway ssoc04981
Organism: Streptomyces solicamelliae (Prokaryotes > Bacteria > Actinomycetota > Streptomyces)
The steps and any description are KEGG's general ones. This genome's genes are matched to them by orthology.
Class: Organismal Systems > Digestive system

[Genes]
- ABZO31_13635: 5-formyltetrahydrofolate cyclo-ligase [K01934; EC 6.3.3.2]
- glyA (ABZO31_20410): (GenBank) serine hydroxymethyltransferase [K00600; EC 2.1.2.1]
- glyA (ABZO31_23020): (GenBank) serine hydroxymethyltransferase [K00600; EC 2.1.2.1]
- glyA (ABZO31_23615): (GenBank) serine hydroxymethyltransferase [K00600; EC 2.1.2.1]
- ABZO31_11175: thymidylate synthase [K00560; EC 2.1.1.45]
- mmuM (ABZO31_25715): (GenBank) homocysteine S-methyltransferase [K00547; EC 2.1.1.10]
- metH (ABZO31_05790): (GenBank) methionine synthase [K00548; EC 2.1.1.13]
- metH (ABZO31_28495): (GenBank) methionine synthase [K00548; EC 2.1.1.13]
